EMBL GEMs Bacillus ligniniphilus L1: Fatty Acid Degradation
Organism: Bacillus ligniniphilus L1
3 reactions and 8 genes.
The model file names no subsystems; reactions are grouped by the subsystem or pathway that their identifiers have in BiGG, VMH, KEGG or MetaCyc, so a group may be only a fragment of its pathway.

- Crotonoyl-CoA + H+ + NADH → Butanoyl-CoA + NAD+ in the cytosol. Acyl-CoA dehydrogenase (butanoyl-CoA) (EC 1.3.99.2), encoded by WP_017725958.1 or WP_017726352.1 or WP_017727625.1 or WP_017728719.1 or WP_026104914.1.
- H+ + Trans-Hex-2-enoyl-CoA + NADH → Hexanoyl-CoA (n-C6:0CoA) + NAD+ in the cytosol. Acyl-CoA dehydrogenase (hexanoyl-CoA) (EC 1.3.1.44), encoded by WP_017725958.1 or WP_026104914.1.
- ATP + CoA + Tetradecanoate (n-C14:0) → AMP + Diphosphate + Tetradecanoyl-CoA (n-C14:0CoA) in the cytosol. Fatty acid  CoA ligase  tetradecanoate, encoded by WP_017726656.1 or WP_017727629.1 or WP_017728718.1.

Genes: WP_017725958.1, WP_017726352.1, WP_017727625.1, WP_017728719.1, WP_026104914.1, WP_017726656.1, WP_017727629.1, WP_017728718.1